Organism: Linderina pennispora. Proteins placed by automatic annotation (unreviewed entries).

Sub-pathway: protein N(6)-(lipoyl)lysine from octanoyl-[acyl-carrier-protein]
Step 2 of 2: lipoyl synthase (EC 2.8.1.8). Genes: DL89DRAFT_295033 (A0A1Y1W182)
  [[Fe-S] cluster scaffold protein carrying a second [4Fe-4S](2+) cluster] + N(6)-octanoyl-L-lysyl-[protein] + 2 oxidized [2Fe-2S]-[ferredoxin] + 2 S-adenosyl-L-methionine + 4 H(+) = [[Fe-S] cluster scaffold protein] + N(6)-[(R)-dihydrolipoyl]-L-lysyl-[protein] + 4 Fe(3+) + 2 hydrogen sulfide + 2 5'-deoxyadenosine + 2 L-methionine + 2 reduced [2Fe-2S]-[ferredoxin] [RHEA:16585]

Not placed at a step:
Other members. Genes: DL89DRAFT_290283 (A0A1Y1WML3)

Pathway: protein lipoylation via endogenous pathway (protein modification) in Linderina pennispora.
